Pathway: Virion - Rotavirus - Leptosomus discolor (cuckoo roller)
KEGG pathway ldi03271
Organism: Leptosomus discolor (cuckoo roller) (Eukaryotes > Animals > Birds > other Telluraves)
The steps and any description are KEGG's general ones. This genome's genes are matched to them by orthology.
Class: Genetic Information Processing > Information processing in viruses

## Genes
ITGA2 (104346080): integrin alpha-2 [K06481]
ITGB1 (104341283): integrin beta-1 [K05719]
